MapMan bin: Amino acid metabolism > degradation > lysine > bifunctional lysine ketoglutarate reductase and saccharopine dehydrogenase
Species: Oryza sativa ssp. indica
Database: MapMan bin assignment (PLAZA 5.0)
Identifier: 4.2.4.1
Parent bin: Amino acid metabolism > degradation > lysine

Genes assigned to this bin (1):
- OsR498G0204893200.01
